Organism: Siansivirga zeaxanthinifaciens CC-SAMT-1, genome GCF_000941055.1 (Bacteroidota); 7 of 12 orthologous groups of one pathway present.

- MenF, Isochorismate synthase (COG1169; EC 5.4.4.2): AW14_RS12320 (WP_044639088.1, 371 aa)
- MenD, 2-succinyl-5-enolpyruvyl-6-hydroxy-3-cyclohexene-1-carboxylate synthase (COG1165; EC 2.2.1.9): AW14_RS12315 (WP_044639087.1, 586 aa)
- MenH, 2-succinyl-6-hydroxy-2,4-cyclohexadiene-1-carboxylate synthase (COG0596; EC 4.2.99.20): AW14_RS00145 (WP_044636970.1, 254 aa), AW14_RS02495 (WP_044637376.1, 257 aa), AW14_RS05450 (WP_044637901.1, 254 aa), AW14_RS06465 (WP_044638073.1, 73 aa), AW14_RS08325 (WP_044638399.1, 274 aa)
- MenE/FadK, O-succinylbenzoic acid-CoA ligase (COG0318; EC 6.2.1.26): AW14_RS11040 (WP_044638858.1, 351 aa)
- MenB, 1,4-dihydroxy-2-naphthoyl-CoA synthase (COG0447; EC 4.1.3.36): AW14_RS11015 (WP_044638853.1, 279 aa)
- FadM, 1,4-dihydroxy-2-naphthoyl-CoA hydrolase (COG0824; EC 3.1.2.28): AW14_RS13535 (WP_044639291.1, 132 aa)
- MenA, 1,4-dihydroxy-2-naphthoate polyprenyltransferase (COG1575; EC 2.5.1.74): AW14_RS11020 (WP_044638854.1, 300 aa)
Not found in this genome: MenC (COG1441), MqnA (COG1427), Add (COG1816), MtnN (COG0775), MqnD (COG2107)

Pathway or system: Menaquinone biosynthesis.
